One subsystem of EMBL GEMs Deinococcus apachensis DSM 19763, a genome-scale metabolic model of Deinococcus apachensis DSM 19763: 11 reactions and 9 genes.
The model file names no subsystems; reactions are grouped by the subsystem or pathway that their identifiers have in BiGG, VMH, KEGG or MetaCyc, so a group may be only a fragment of its pathway.

- H2O + Two disacharide linked murein units, pentapeptide corsslinked tripeptide (A2pm->A2pm) (middle of chain) => Two linked disacharide pentapeptide and tripeptide murein units (uncrosslinked, middle of chain) in the periplasm. Murein L,D-endopeptidase (murein5px3p) (periplasm), encoded by WP_019585640.1 or WP_019586504.1 or WP_019586505.1 or WP_019588046.1 or WP_019588195.1.
- Two linked disacharide tetrapeptide and tripeptide murein units (uncrosslinked, middle of chain) => N-Acetyl-D-glucosamine(anhydrous)N-Acetylmuramyl-tripeptide + N-Acetyl-D-glucosamine(anhydrous)N-Acetylmuramyl-tetrapeptide in the periplasm. Murein lytic transglycosylase (murein4p3p) (periplasm), no gene assigned.
- N-Acetyl-D-glucosamine(anhydrous)N-Acetylmuramyl-tripeptide + H2O => L-alanine-D-glutamate-meso-2,6-diaminoheptanedioate + N-Acetyl-D-glucosamine(anhydrous)N-Acetylmuramic acid in the periplasm. N-Acetyl-D-glucosamine(anhydrous)N-Acetylmuramyl-tripeptide amidase (periplasm), encoded by WP_019584792.1 or WP_019586592.1.
- ATP [cytosol] + H2O [cytosol] + L-alanine-D-glutamate-meso-2,6-diaminoheptanedioate [periplasm] => L-alanine-D-glutamate-meso-2,6-diaminoheptanedioate [cytosol] + ADP [cytosol] + H+ [cytosol] + Phosphate [cytosol]. Tripeptide (LalaDgluMdap) transport via ABC system (periplasm), no gene assigned.
- L-alanine-D-glutamate-meso-2,6-diaminoheptanedioate + H2O => Meso-2,6-Diaminoheptanedioate + L-alanine-D-glutamate in the cytosol. L-alanyl-gamma-D-glutamyl-meso-diaminopimelate hydrolase, no gene assigned.
- L-alanine-D-glutamate <=> L-alanine-L-glutamate in the cytosol. L-alanyl-gamma-glutamate epimerase (EC 5.1.1.20), encoded by WP_019585667.1.
- L-alanine-L-glutamate + H2O => L-Alanine + L-Glutamate in the cytosol. L-alanyl-gamma-L-glutamate peptidase (EC 3.4.13.18), no gene assigned.
- N-Acetyl-D-glucosamine(anhydrous)N-Acetylmuramyl-tetrapeptide + H2O => L-alanine-D-glutamate-meso-2,6-diaminoheptanedioate-D-alanine + N-Acetyl-D-glucosamine(anhydrous)N-Acetylmuramic acid in the periplasm. N-Acetyl-D-glucosamine(anhydrous)N-Acetylmuramyl-tetrapeptide amidase (periplasm), encoded by WP_019584792.1 or WP_019586592.1.
- ATP [cytosol] + H2O [cytosol] + L-alanine-D-glutamate-meso-2,6-diaminoheptanedioate-D-alanine [periplasm] => L-alanine-D-glutamate-meso-2,6-diaminoheptanedioate-D-alanine [cytosol] + ADP [cytosol] + H+ [cytosol] + Phosphate [cytosol]. Tetrapeptide (LalaDgluMdapDala) transport via ABC system (periplasm), no gene assigned.
- L-alanine-D-glutamate-meso-2,6-diaminoheptanedioate-D-alanine + ATP + UDP-N-acetylmuramate => ADP + H+ + Phosphate + UDP-N-acetylmuramoyl-L-alanyl-D-gamma-glutamyl-meso-2,6-diaminopimelate-D-alanine in the cytosol. UDP-N-acetylmuramate:L-alanyl-gamma-D-glutamyl-meso-diaminopimelate-D-alanine ligase, no gene assigned.
- H2O + UDP-N-acetylmuramoyl-L-alanyl-D-gamma-glutamyl-meso-2,6-diaminopimelate-D-alanine => D-Alanine + UDP-N-acetylmuramoyl-L-alanyl-D-gamma-glutamyl-meso-2,6-diaminopimelate in the cytosol. UDP-N-acetylmuramoyl-L-alanyl-D-gamma-glutamyl-meso-2,6-diaminopimelate-D-alanine L,D-carboxypeptidase, encoded by WP_019587999.1.

Subsystem: Murein Recycling